Protein homeostasis > ubiquitin-proteasome system > ubiquitin-fold protein conjugation > ubiquitin conjugation (ubiquitylation) > ubiquitin-ligase E3 activities > RING-domain E3 ligase activities > E3 ubiquitin ligase (FLY)
Setaria italica, MapMan bin assignment (PLAZA 5.0)

Identifier: 19.2.2.1.4.3.8
Parent bin: Protein homeostasis > ubiquitin-proteasome system > ubiquitin-fold protein conjugation > ubiquitin conjugation (ubiquitylation) > ubiquitin-ligase E3 activities > RING-domain E3 ligase activities

Genes assigned to this bin (1):
- Seita.2G324000
